Organism: Saccharibacillus sacchari DSM 19268. Proteins placed by automatic annotation (unreviewed entries).

Sub-pathway: dUMP from dCTP (dUTP route)
Step 2 of 2: dUTP diphosphatase (EC 3.6.1.23). Genes: dut (SacsacDRAFT_0047, A0A011A0Q5)
  dUTP + H2O = dUMP + diphosphate + H(+) [RHEA:10248]

Pathway: dUMP biosynthesis (pyrimidine metabolism) in Saccharibacillus sacchari DSM 19268.
